L-threonine biosynthesis in Azospirillum lipoferum 4B

Class: Amino-acid biosynthesis. Proteins placed by automatic annotation (unreviewed entries).

Sub-pathway: L-threonine from L-aspartate
Step 1 of 5: aspartate kinase (EC 2.7.2.4). Genes: lysC (AZOLI_2863, G7Z6K0)
  L-aspartate + ATP = 4-phospho-L-aspartate + ADP [RHEA:23776]
Step 2 of 5: aspartate-semialdehyde dehydrogenase (EC 1.2.1.11). Genes: asd2 (AZOLI_1135, G7Z673), asd1 (AZOLI_2484, G7Z9Q3)
  L-aspartate 4-semialdehyde + phosphate + NADP(+) = 4-phospho-L-aspartate + NADPH + H(+) [RHEA:24284]
Step 4 of 5: homoserine kinase (EC 2.7.1.39). Genes: thrB (AZOLI_1311, G7Z6R1)
  L-homoserine + ATP = O-phospho-L-homoserine + ADP + H(+) [RHEA:13985]
Step 5 of 5: threonine synthase (EC 4.2.3.1). Genes: thrC (AZOLI_0796, G7Z3Y5)
  O-phospho-L-homoserine + H2O = L-threonine + phosphate [RHEA:10840]

Not placed at a step:
Other members. Genes: hom (AZOLI_1546, G7Z7C8)
